Carbohydrate-active enzymes of one genome, by CAZy family (locus or protein name [GenBank protein]).
Glycoside Hydrolases (GH) in 36 proteins; GlycosylTransferases (GT) in 47 proteins; Polysaccharide Lyases (PL) in 3 proteins; Carbohydrate Esterases (CE) in 4 proteins; Auxiliary Activitys (AA) in 1 proteins; Carbohydrate-Binding Modules (CBM) in 13 proteins

GH1
  B7W86_29460 [ARI94188.1]
GH3
  B7W86_10870 [ARI90733.1]
  B7W86_19200 [ARI92279.1]
GH13
  B7W86_16885 [ARI91844.1]
  B7W86_16945 [ARI91856.1]
  B7W86_16940 [ARI91855.1]
GH17+GT2
  B7W86_22205 [ARI92852.1]
GH18+CBM12
  B7W86_15400 [ARI91572.1]
GH19
  B7W86_03325 [ARI89333.1]
  B7W86_06170 [ARI89854.1]
  B7W86_12145 [ARI90969.1]
  B7W86_13895 [ARI91286.1]
GH23
  B7W86_10790 [ARI90718.1]
  B7W86_06845 [ARI89972.1]
  B7W86_11595 [ARI90873.1]
  B7W86_23275 [ARI93054.1]
GH23+CBM50+CBM50+CBM50
  B7W86_18710 [ARI92192.1]
GH37
  B7W86_14835 (TreA) [ARI91461.1]
GH39
  B7W86_15725 [ARI91634.1]
GH50
  B7W86_22860 [ARI92978.1]
GH73
  B7W86_22650 [ARI92936.1]
GH77
  B7W86_16880 [ARI91843.1]
GH102
  B7W86_21905 [ARI92794.1]
GH103
  B7W86_26780 [ARI93688.1]
  B7W86_22165 [ARI92844.1]
  B7W86_04950 [ARI89632.1]
  B7W86_04990 [ARI89639.1]
GH166+CE21
  B7W86_10560 [ARI90673.1]
GH186
  B7W86_30325 (MdoG) [ARI94351.1]
GHnc
  B7W86_15765 [ARI91642.1]
  B7W86_23890 [ARI93160.1]
  B7W86_04955 [ARI89633.1]
  B7W86_11090 [ARI94959.1]
GT1
  B7W86_08330 [ARI90260.1]
GT2
  B7W86_25715 [ARI93492.1]
  B7W86_29835 [ARI94259.1]
  B7W86_10100 [ARI90594.1]
  B7W86_15745 [ARI91638.1]
  B7W86_22375 [ARI92881.1]
  B7W86_23035 [ARI95052.1]
  B7W86_28885 [ARI94075.1]
  B7W86_20975 [ARI95038.1]
  B7W86_08010 [ARI94942.1]
  B7W86_30320 [ARI94350.1]
  B7W86_07945 [ARI90185.1]
GT2+GT2
  B7W86_22595 [ARI92925.1]
GT4
  B7W86_24855 [ARI93334.1]
  B7W86_20980 [ARI92620.1]
  B7W86_32525 [ARI94765.1]
  B7W86_15720 [ARI91633.1]
  B7W86_32520 [ARI94764.1]
  B7W86_15715 [ARI91632.1]
  B7W86_21000 [ARI95040.1]
  B7W86_32560 [ARI94772.1]
  B7W86_26090 [ARI93558.1]
  B7W86_32565 [ARI94773.1]
  B7W86_10585 [ARI90678.1]
  B7W86_15730 [ARI91635.1]
  B7W86_10125 (fragment) [ARI90598.1]
  B7W86_29885 [ARI94268.1]
  B7W86_09780 [ARI90534.1]
  B7W86_29855 [ARI94262.1]
  B7W86_32530 [ARI94766.1]
  B7W86_20970 [ARI92619.1]
GT5
  B7W86_16870 [ARI91841.1]
GT9
  B7W86_29890 [ARI94269.1]
  B7W86_29895 [ARI94270.1]
GT19
  B7W86_07460 [ARI90093.1]
GT28
  B7W86_26615 [ARI93657.1]
GT30
  B7W86_29775 [ARI94247.1]
GT35
  B7W86_16985 [ARI91864.1]
GT51
  B7W86_30155 [ARI94317.1]
  B7W86_28260 [ARI93958.1]
  B7W86_02035 [ARI89082.1]
GT83
  B7W86_07930 [ARI90182.1]
GT104
  B7W86_11665 [ARI90884.1]
GT119
  B7W86_26620 [ARI93658.1]
  B7W86_04945 [ARI94917.1]
GT121
  B7W86_29830 [ARI94258.1]
PL5
  B7W86_07980 [ARI90192.1]
PL7
  B7W86_22185 [ARI92848.1]
  B7W86_18890 [ARI95024.1]
CE4
  B7W86_20330 [ARI92497.1]
CE9
  B7W86_06880 [ARI89979.1]
CE11
  B7W86_26585 [ARI93651.1]
AA10+CBM73
  B7W86_24805 [ARI93324.1]
CBM48+GH13
  B7W86_16935 [ARI91854.1]
  B7W86_16875 [ARI91842.1]
  B7W86_16895 [ARI91846.1]
CBM50
  B7W86_29560 [ARI94206.1]
  B7W86_31085 [ARI94495.1]
  B7W86_00100 [ARI88710.1]
  B7W86_07560 [ARI90112.1]
  B7W86_29425 [ARI94181.1]
CBMnc+CBM22
  B7W86_12240 [ARI90986.1]

This is Pseudomonas aeruginosa PASGNDM345.